Reactions with no subsystem in Tetrapisispora phaffii (part 19 of 19)
Subsystem of ecModel_batch_improved (Yeast-Species-GEMs, ec_Tetrapisispora_phaffii_GEM), a genome-scale metabolic model of Tetrapisispora phaffii. It holds 3457 reactions and 612 genes.

3304. Gly-Met transport via proton symport (r_4423)
   H+ [cytoplasm] + Gly-Met [cytoplasm] → H+ [vacuole] + Gly-Met [vacuole]
   Note: NOTES: added after the Biolog update (PR #149); seed:rxn12552;Gly-Met_N Source

3305. dipeptidase (r_4362), EC 3.4.13.18
   H2O + Gly-Met → L-methionine + L-glycine  (vacuole)
   Note: NOTES: added after the Biolog update (PR #149); rhea:37323;Gly-Met_N Source

3306. Gly-Met transport via proton symport (reversible) (r_4423_REV)
   H+ [vacuole] + Gly-Met [vacuole] → H+ [cytoplasm] + Gly-Met [cytoplasm]
   Note: NOTES: added after the Biolog update (PR #149); seed:rxn12552;Gly-Met_N Source

3307. Gly-Met transport via proton symport (reversible) (r_4361_REV)
   H+ [cytoplasm] + Gly-Met [cytoplasm] → H+ [extracellular] + Gly-Met [extracellular]
   Genes: G8C1E9_TETPH or G8C1Y8_TETPH
   Note: NOTES: added after the Biolog update (PR #149); seed:rxn12552;Gly-Met_N Source

3308. R07420 (r_4363)
   N-phosphocreatine → phosphate + creatinine  (cytoplasm)
   Note: NOTES: added after the Biolog update (PR #149); seed:rxn05129;N-phosphocreatine_P Source

3309. creatinine transport (reversible) (r_4365_REV)
   H+ [cytoplasm] + creatinine [cytoplasm] → H+ [extracellular] + creatinine [extracellular]
   Note: NOTES: added after the Biolog update (PR #149); N-phosphocreatine_P Source

3310. creatinine transport (r_4365)
   H+ [extracellular] + creatinine [extracellular] → H+ [cytoplasm] + creatinine [cytoplasm]
   Note: NOTES: added after the Biolog update (PR #149); N-phosphocreatine_P Source

3311. N-phosphocreatine transport (r_4364)
   H+ [extracellular] + N-phosphocreatine [extracellular] → H+ [cytoplasm] + N-phosphocreatine [cytoplasm]
   Note: NOTES: added after the Biolog update (PR #149); N-phosphocreatine_P Source

3312. N-phosphocreatine transport (reversible) (r_4364_REV)
   H+ [cytoplasm] + N-phosphocreatine [cytoplasm] → H+ [extracellular] + N-phosphocreatine [extracellular]
   Note: NOTES: added after the Biolog update (PR #149); N-phosphocreatine_P Source

3313. acid phosphatase / phosphotransferase (r_4368)
   H2O + O(4)-phospho-L-tyrosine → L-tyrosine + phosphate  (cytoplasm)
   Note: NOTES: added after the Biolog update (PR #149); rhea:30863;O(4)-phospho-L-tyrosine_P Source

3314. Tripolyphosphate transport in via proton symport (r_4369)
   H+ [extracellular] + triphosphate [extracellular] → H+ [cytoplasm] + triphosphate [cytoplasm]
   Note: NOTES: added after the Biolog update (PR #149); seed:rxn05717;triphosphate_P Source

3315. Tripolyphosphate transport in via proton symport (reversible) (r_4369_REV)
   H+ [cytoplasm] + triphosphate [cytoplasm] → H+ [extracellular] + triphosphate [extracellular]
   Note: NOTES: added after the Biolog update (PR #149); seed:rxn05717;triphosphate_P Source

3316. Triphosphate phosphohydrolase (arm) (arm_r_4403)
   H2O + triphosphate → pmet_r_4403  (cytoplasm)
   Genes: G8BQA6_TETPH or G8BZ41_TETPH

3317. alkaline phosphatase (r_4370), EC 3.1.3.-
   H2O + cytidine 2'-phosphate → cytidine + phosphate  (cytoplasm)
   Note: NOTES: added after the Biolog update (PR #149); rhea:37351;cytidine 2'-phosphate_P Source

3318. Cytidine- 2'- Monophosphate transport in via proton symport (r_4371)
   H+ [extracellular] + cytidine 2'-phosphate [extracellular] → H+ [cytoplasm] + cytidine 2'-phosphate [cytoplasm]
   Note: NOTES: added after the Biolog update (PR #149); seed:rxn05724;cytidine 2'-phosphate_P Source

3319. Cytidine- 2'- Monophosphate transport in via proton symport (reversible) (r_4371_REV)
   H+ [cytoplasm] + cytidine 2'-phosphate [cytoplasm] → H+ [extracellular] + cytidine 2'-phosphate [extracellular]
   Note: NOTES: added after the Biolog update (PR #149); seed:rxn05724;cytidine 2'-phosphate_P Source

3320. cyclic phosphodiesterase (r_4372), EC 3.1.4.37
   H2O + 2',3'-cyclic UMP → H+ + uridine 2'-phosphate  (cytoplasm)
   Note: NOTES: added after the Biolog update (PR #149); rhea:37239;2',3'-cyclic UMP_P Source

3321. 2',3'-Cyclic UMP transport in via proton symport (r_4373)
   H+ [extracellular] + 2',3'-cyclic UMP [extracellular] → H+ [cytoplasm] + 2',3'-cyclic UMP [cytoplasm]
   Note: NOTES: added after the Biolog update (PR #149); seed:rxn11402;2',3'-cyclic UMP_P Source

3322. 2',3'-Cyclic UMP transport in via proton symport (reversible) (r_4373_REV)
   H+ [cytoplasm] + 2',3'-cyclic UMP [cytoplasm] → H+ [extracellular] + 2',3'-cyclic UMP [extracellular]
   Note: NOTES: added after the Biolog update (PR #149); seed:rxn11402;2',3'-cyclic UMP_P Source

3323. 3-Sulfino-L-alanine 4-carboxy-lyase (r_4374), EC 3.13.1.-
   H2O + 3-sulfino-L-alanine → L-alanine + sulphite  (cytoplasm)
   Note: NOTES: added after the Biolog update (PR #149); rhea:28278;3-sulfino-L-alanine_S Source

3324. 3-Sulfino-L-alanine transport via proton antiport (r_4375)
   H+ [extracellular] + 3-sulfino-L-alanine [extracellular] → H+ [cytoplasm] + 3-sulfino-L-alanine [cytoplasm]
   Note: NOTES: added after the Biolog update (PR #149); seed:rxn12567;3-sulfino-L-alanine_S Source

3325. 3-Sulfino-L-alanine transport via proton antiport (reversible) (r_4375_REV)
   H+ [cytoplasm] + 3-sulfino-L-alanine [cytoplasm] → H+ [extracellular] + 3-sulfino-L-alanine [extracellular]
   Note: NOTES: added after the Biolog update (PR #149); seed:rxn12567;3-sulfino-L-alanine_S Source

3326. adenosine 3'-phosphate phosphohydrolase (r_4376), EC 3.1.3.6
   H2O + 3'-AMP → adenosine + phosphate  (cytoplasm)
   Note: NOTES: added after the Biolog update (PR #149); rhea:27898;3'-AMP_P Source

3327. 3AMP transport via diffusion (extracellular to periplasm) (r_4377)
   3'-AMP [extracellular] → 3'-AMP [cytoplasm]
   Note: NOTES: added after the Biolog update (PR #149); seed:rxn07973;3'-AMP_P Source

3328. 3AMP transport via diffusion (extracellular to periplasm) (reversible) (r_4377_REV)
   3'-AMP [cytoplasm] → 3'-AMP [extracellular]
   Note: NOTES: added after the Biolog update (PR #149); seed:rxn07973;3'-AMP_P Source

3329. alpha-glucosidase (r_4378), EC 3.2.1.20
   H2O + 6-O-alpha-D-glucopyranosyl-D-fructofuranose → D-fructose + D-glucose  (cytoplasm)
   Note: NOTES: added after the Biolog update (PR #149); sabiork:11700;6-O-alpha-D-glucopyranosyl-D-fructofuranose_C Source

3330. Palatinose transport in via proton symport (r_4379)
   H+ [extracellular] + 6-O-alpha-D-glucopyranosyl-D-fructofuranose [extracellular] → H+ [cytoplasm] + 6-O-alpha-D-glucopyranosyl-D-fructofuranose [cytoplasm]
   Note: NOTES: added after the Biolog update (PR #149); seed:rxn05629;6-O-alpha-D-glucopyranosyl-D-fructofuranose_C Source

3331. Palatinose transport in via proton symport (reversible) (r_4379_REV)
   H+ [cytoplasm] + 6-O-alpha-D-glucopyranosyl-D-fructofuranose [cytoplasm] → H+ [extracellular] + 6-O-alpha-D-glucopyranosyl-D-fructofuranose [extracellular]
   Note: NOTES: added after the Biolog update (PR #149); seed:rxn05629;6-O-alpha-D-glucopyranosyl-D-fructofuranose_C Source

3332. 5-Dehydro-D-gluconate transport via proton symport (r_4385)
   H+ [extracellular] + 5-dehydro-D-gluconate [extracellular] → H+ [cytoplasm] + 5-dehydro-D-gluconate [cytoplasm]
   Note: NOTES: added after the Biolog update (PR #149); rhea:28819;5-dehydro-D-gluconate_C Source

3333. 5-Dehydro-D-gluconate transport via proton symport (reversible) (r_4385_REV)
   H+ [cytoplasm] + 5-dehydro-D-gluconate [cytoplasm] → H+ [extracellular] + 5-dehydro-D-gluconate [extracellular]
   Note: NOTES: added after the Biolog update (PR #149); rhea:28819;5-dehydro-D-gluconate_C Source

3334. dipeptidase (r_4386), EC 3.4.13.18
   H2O + Ala-Asp → L-aspartate + L-alanine  (vacuole)
   Note: NOTES: added after the Biolog update (PR #149); rhea:37267;Ala-Asp_N Source

3335. ala-L-asp-L transport via proton symport (r_4387)
   H+ [extracellular] + Ala-Asp [extracellular] → H+ [cytoplasm] + Ala-Asp [cytoplasm]
   Genes: G8C1E9_TETPH or G8C1Y8_TETPH
   Note: NOTES: added after the Biolog update (PR #149); seed:rxn12628;Ala-Asp_N Source

3336. ala-L-asp-L transport via proton symport (r_4431)
   H+ [cytoplasm] + Ala-Asp [cytoplasm] → H+ [vacuole] + Ala-Asp [vacuole]
   Note: NOTES: added after the Biolog update (PR #149); seed:rxn12628;Ala-Asp_N Source

3337. ala-L-asp-L transport via proton symport (reversible) (r_4431_REV)
   H+ [vacuole] + Ala-Asp [vacuole] → H+ [cytoplasm] + Ala-Asp [cytoplasm]
   Note: NOTES: added after the Biolog update (PR #149); seed:rxn12628;Ala-Asp_N Source

3338. ala-L-asp-L transport via proton symport (reversible) (r_4387_REV)
   H+ [cytoplasm] + Ala-Asp [cytoplasm] → H+ [extracellular] + Ala-Asp [extracellular]
   Genes: G8C1E9_TETPH or G8C1Y8_TETPH
   Note: NOTES: added after the Biolog update (PR #149); seed:rxn12628;Ala-Asp_N Source

3339. cyclic phosphodiesterase (r_4388), EC 3.1.4.37
   H2O + 2',3'-cyclic CMP → H+ + cytidine 2'-phosphate  (cytoplasm)
   Note: NOTES: added after the Biolog update (PR #149); rhea:41956;cytidine 2'-phosphate_P Source

3340. 2',3'-Cyclic CMP transport in via proton symport (r_4389)
   H+ [extracellular] + 2',3'-cyclic CMP [extracellular] → H+ [cytoplasm] + 2',3'-cyclic CMP [cytoplasm]
   Note: NOTES: added after the Biolog update (PR #149); seed:rxn11401;2',3'-cyclic CMP_P Source

3341. 2',3'-Cyclic CMP transport in via proton symport (reversible) (r_4389_REV)
   H+ [cytoplasm] + 2',3'-cyclic CMP [cytoplasm] → H+ [extracellular] + 2',3'-cyclic CMP [extracellular]
   Note: NOTES: added after the Biolog update (PR #149); seed:rxn11401;2',3'-cyclic CMP_P Source

3342. ATP:D-tagatose 6-phosphotransferase (r_4393), EC 2.7.1.101
   ATP + D-tagatose → ADP + H+ + D-tagatofuranose 6-phosphate  (cytoplasm)
   Note: NOTES: added after the Biolog update (PR #149); seed:rxn02094;D-tagatose_C Source

3343. D-tagatose uptake via diffusion (r_4395)
   D-tagatose [extracellular] → D-tagatose [cytoplasm]
   Genes: G8BX59_TETPH or G8C1Z2_TETPH or G8C1E6_TETPH or G8C1E6_TETPH
   Note: NOTES: added after the Biolog update (PR #149); bigg:TAGAT_Dt;D-tagatose_C Source

3344. D-tagatose uptake via diffusion (reversible) (r_4395_REV)
   D-tagatose [cytoplasm] → D-tagatose [extracellular]
   Genes: G8BX59_TETPH or G8C1Z2_TETPH or G8C1E6_TETPH or G8C1E6_TETPH
   Note: NOTES: added after the Biolog update (PR #149); bigg:TAGAT_Dt;D-tagatose_C Source

3345. Ala-Gln transport via proton symport (r_4398)
   H+ [extracellular] + Ala-Gln [extracellular] → H+ [cytoplasm] + Ala-Gln [cytoplasm]
   Genes: G8C1E9_TETPH or G8C1Y8_TETPH
   Note: NOTES: added after the Biolog update (PR #149); seed:rxn12568;Ala-Gln_N Source

3346. Ala-Gln transport via proton symport (r_4426)
   H+ [cytoplasm] + Ala-Gln [cytoplasm] → H+ [vacuole] + Ala-Gln [vacuole]
   Note: NOTES: added after the Biolog update (PR #149); seed:rxn12568;Ala-Gln_N Source

3347. cytosol nonspecific dipeptidase (r_4414), EC 3.4.13.18
   H2O + Ala-Gln → L-glutamine + L-alanine  (vacuole)
   Note: NOTES: added after the Biolog update (PR #149); rhea:37275;Ala-Gln_N Source

3348. Ala-Gln transport via proton symport (reversible) (r_4426_REV)
   H+ [vacuole] + Ala-Gln [vacuole] → H+ [cytoplasm] + Ala-Gln [cytoplasm]
   Note: NOTES: added after the Biolog update (PR #149); seed:rxn12568;Ala-Gln_N Source

3349. Ala-Gln transport via proton symport (reversible) (r_4398_REV)
   H+ [cytoplasm] + Ala-Gln [cytoplasm] → H+ [extracellular] + Ala-Gln [extracellular]
   Genes: G8C1E9_TETPH or G8C1Y8_TETPH
   Note: NOTES: added after the Biolog update (PR #149); seed:rxn12568;Ala-Gln_N Source

3350. L-alanyl-L-glutamate transport in via proton symport (r_4399)
   H+ [cytoplasm] + Ala-Glu [cytoplasm] → H+ [vacuole] + Ala-Glu [vacuole]
   Note: NOTES: added after the Biolog update (PR #149); rhea:35131;Ala-Glu_N Source

3351. L-alanyl-gamma-L-glutamate peptidase (r_4409), EC 3.4.13.18
   H2O + Ala-Glu → L-glutamate + L-alanine  (vacuole)
   Note: NOTES: added after the Biolog update (PR #149); rhea:29335;Ala-Glu_N Source

3352. L-alanyl-L-glutamate transport in via proton symport (reversible) (r_4399_REV)
   H+ [vacuole] + Ala-Glu [vacuole] → H+ [cytoplasm] + Ala-Glu [cytoplasm]
   Note: NOTES: added after the Biolog update (PR #149); rhea:35131;Ala-Glu_N Source

3353. L-alanyl-L-glutamate transport in via proton symport (reversible) (r_4408_REV)
   H+ [cytoplasm] + Ala-Glu [cytoplasm] → H+ [extracellular] + Ala-Glu [extracellular]
   Genes: G8C1E9_TETPH or G8C1Y8_TETPH
   Note: NOTES: added after the Biolog update (PR #149); rhea:35131;Ala-Glu_N Source

3354. L-alanyl-L-glutamate transport in via proton symport (r_4408)
   H+ [extracellular] + Ala-Glu [extracellular] → H+ [cytoplasm] + Ala-Glu [cytoplasm]
   Genes: G8C1E9_TETPH or G8C1Y8_TETPH
   Note: NOTES: added after the Biolog update (PR #149); rhea:35131;Ala-Glu_N Source

3355. Ala-Thr transport via proton symport (r_4401)
   H+ [cytoplasm] + Ala-Thr [cytoplasm] → H+ [vacuole] + Ala-Thr [vacuole]
   Note: NOTES: added after the Biolog update (PR #149); Ala-Thr_N Source

3356. Cytosol non-specific dipeptidase (r_4416), EC 3.4.13.18
   H2O + Ala-Thr → L-alanine + L-threonine  (vacuole)
   Note: NOTES: added after the Biolog update (PR #149); rhea:37299;Ala-Thr_N Source

3357. Ala-Thr transport via proton symport (reversible) (r_4401_REV)
   H+ [vacuole] + Ala-Thr [vacuole] → H+ [cytoplasm] + Ala-Thr [cytoplasm]
   Note: NOTES: added after the Biolog update (PR #149); Ala-Thr_N Source

3358. Ala-Thr transport via proton symport (extracellular to cytosol) (reversible) (r_4402_REV)
   H+ [cytoplasm] + Ala-Thr [cytoplasm] → H+ [extracellular] + Ala-Thr [extracellular]
   Genes: G8C1E9_TETPH or G8C1Y8_TETPH
   Note: NOTES: added after the Biolog update (PR #149); Ala-Thr_N Source

3359. Ala-Thr transport via proton symport (extracellular to cytosol) (r_4402)
   H+ [extracellular] + Ala-Thr [extracellular] → H+ [cytoplasm] + Ala-Thr [cytoplasm]
   Genes: G8C1E9_TETPH or G8C1Y8_TETPH
   Note: NOTES: added after the Biolog update (PR #149); Ala-Thr_N Source

3360. Gly-Asn transport via proton symport (extracellular to cytosol) (r_4404)
   H+ [extracellular] + Gly-Asn [extracellular] → H+ [cytoplasm] + Gly-Asn [cytoplasm]
   Genes: G8C1E9_TETPH or G8C1Y8_TETPH
   Note: NOTES: added after the Biolog update (PR #149); Gly-Asn_N Source

3361. Gly-Asn transport via proton symport (r_4479)
   H+ [cytoplasm] + Gly-Asn [cytoplasm] → H+ [vacuole] + Gly-Asn [vacuole]
   Note: NOTES: added after the Biolog update (PR #149); Gly-Asn_N Source

3362. Cytosol non-specific dipeptidase (r_4417), EC 3.4.13.18
   H2O + Gly-Asn → L-asparagine + L-glycine  (vacuole)
   Note: NOTES: added after the Biolog update (PR #149); rhea:37307;Gly-Asn_N Source

3363. Gly-Asn transport via proton symport (reversible) (r_4479_REV)
   H+ [vacuole] + Gly-Asn [vacuole] → H+ [cytoplasm] + Gly-Asn [cytoplasm]
   Note: NOTES: added after the Biolog update (PR #149); Gly-Asn_N Source

3364. Gly-Asn transport via proton symport (extracellular to cytosol) (reversible) (r_4404_REV)
   H+ [cytoplasm] + Gly-Asn [cytoplasm] → H+ [extracellular] + Gly-Asn [extracellular]
   Genes: G8C1E9_TETPH or G8C1Y8_TETPH
   Note: NOTES: added after the Biolog update (PR #149); Gly-Asn_N Source

3365. glycerol 1-phosphate transport (r_4405)
   glycerol 1-phosphate [extracellular] → glycerol 1-phosphate [cytoplasm]
   Note: NOTES: added after the Biolog update (PR #149); glycerol 1-phosphate_P Source

3366. glycerol-1-phosphate phosphohydrolase (r_4435)
   H2O + glycerol 1-phosphate → glycerol + phosphate  (cytoplasm)
   Genes: G8BSI9_TETPH or G8BYG7_TETPH or G8BTS9_TETPH or G8BZ95_TETPH
   Note: NOTES: added after the Biolog update (PR #149); glycerol 1-phosphate_P Source

3367. glycerol 1-phosphate transport (reversible) (r_4405_REV)
   glycerol 1-phosphate [cytoplasm] → glycerol 1-phosphate [extracellular]
   Note: NOTES: added after the Biolog update (PR #149); glycerol 1-phosphate_P Source

3368. D-O-Phosphoserine transport in/out via proton symport (r_4406)
   H+ [extracellular] + O-phosphonatooxy-D-serine(2-) [extracellular] → H+ [cytoplasm] + O-phosphonatooxy-D-serine(2-) [cytoplasm]
   Note: NOTES: added after the Biolog update (PR #149); seed:rxn05639;O-phosphonatooxy-D-serine(2-)_P Source

3369. D-O-Phosphoserine phosphohydrolase (r_4407), EC 3.1.3.3
   H2O + O-phosphonatooxy-D-serine(2-) → phosphate + D-Serine  (cytoplasm)
   Note: NOTES: added after the Biolog update (PR #149); rhea:24873;O-phosphonatooxy-D-serine(2-)_P Source

3370. D-O-Phosphoserine phosphohydrolase (reversible) (r_4407_REV), EC 3.1.3.3
   phosphate + D-Serine → H2O + O-phosphonatooxy-D-serine(2-)  (cytoplasm)
   Note: NOTES: added after the Biolog update (PR #149); rhea:24873;O-phosphonatooxy-D-serine(2-)_P Source

3371. D-O-Phosphoserine transport in/out via proton symport (reversible) (r_4406_REV)
   H+ [cytoplasm] + O-phosphonatooxy-D-serine(2-) [cytoplasm] → H+ [extracellular] + O-phosphonatooxy-D-serine(2-) [extracellular]
   Note: NOTES: added after the Biolog update (PR #149); seed:rxn05639;O-phosphonatooxy-D-serine(2-)_P Source

3372. L-cysteate bisulfite-lyase (deaminating) (r_4411), EC 4.4.1.25
   H2O + L-cysteate → ammonium + pyruvate + sulphite  (cytoplasm)
   Note: NOTES: added after the Biolog update (PR #149); rhea:13441;L-cysteate_S Source

3373. cyclic phosphodiesterase (r_4412), EC 3.1.4.37
   H2O + 2',3'-cyclic GMP → H+ + guanosine 2'-monophosphate  (cytoplasm)
   Note: NOTES: added after the Biolog update (PR #149); rhea:37211;guanosine 2'-monophosphate_P Source

3374. deoxynucleotide 3'-phosphatase (r_4413), EC 3.1.3.34
   H2O + thymidine 3'-monophosphate → phosphate + thymidine  (cytoplasm)
   Note: NOTES: added after the Biolog update (PR #149); rhea:37247;thymidine 3'-monophosphate_P Source

3375. Cytosol non-specific dipeptidase (r_4415), EC 3.4.13.18
   H2O + Ala-His → L-histidine + L-alanine  (vacuole)
   Note: NOTES: added after the Biolog update (PR #149); rhea:37283;Ala-His_N Source

3376. Cytosol non-specific dipeptidase (r_4418), EC 3.4.13.18
   H2O + Gly-Gln → L-glutamine + L-glycine  (vacuole)
   Note: NOTES: added after the Biolog update (PR #149); rhea:37315;Gly-Gln_N Source

3377. L-Cysteate transport via proton symport (r_4419)
   H+ [extracellular] + L-cysteate [extracellular] → H+ [cytoplasm] + L-cysteate [cytoplasm]
   Note: NOTES: added after the Biolog update (PR #149); seed:rxn12602;L-cysteate_S Source

3378. L-Cysteate transport via proton symport (reversible) (r_4419_REV)
   H+ [cytoplasm] + L-cysteate [cytoplasm] → H+ [extracellular] + L-cysteate [extracellular]
   Note: NOTES: added after the Biolog update (PR #149); seed:rxn12602;L-cysteate_S Source

3379. 2-Hydroxyethanesulfonate transport via proton symport (r_4421)
   H+ [extracellular] + 2-hydroxyethane-1-sulfonate [extracellular] → H+ [cytoplasm] + 2-hydroxyethane-1-sulfonate [cytoplasm]
   Note: NOTES: added after the Biolog update (PR #149); seed:rxn12535;2-hydroxyethane-1-sulfonate_S Source

3380. 2-Hydroxyethanesulfonate transport via proton symport (reversible) (r_4421_REV)
   H+ [cytoplasm] + 2-hydroxyethane-1-sulfonate [cytoplasm] → H+ [extracellular] + 2-hydroxyethane-1-sulfonate [extracellular]
   Note: NOTES: added after the Biolog update (PR #149); seed:rxn12535;2-hydroxyethane-1-sulfonate_S Source

3381. Gly-Gln transport via proton symport (r_4424)
   H+ [extracellular] + Gly-Gln [extracellular] → H+ [cytoplasm] + Gly-Gln [cytoplasm]
   Genes: G8C1E9_TETPH or G8C1Y8_TETPH
   Note: NOTES: added after the Biolog update (PR #149); seed:rxn12555;Gly-Gln_N Source

3382. Gly-Gln transport via proton symport (r_4425)
   H+ [cytoplasm] + Gly-Gln [cytoplasm] → H+ [vacuole] + Gly-Gln [vacuole]
   Note: NOTES: added after the Biolog update (PR #149); seed:rxn12555;Gly-Gln_N Source

3383. Gly-Gln transport via proton symport (reversible) (r_4425_REV)
   H+ [vacuole] + Gly-Gln [vacuole] → H+ [cytoplasm] + Gly-Gln [cytoplasm]
   Note: NOTES: added after the Biolog update (PR #149); seed:rxn12555;Gly-Gln_N Source

3384. Gly-Gln transport via proton symport (reversible) (r_4424_REV)
   H+ [cytoplasm] + Gly-Gln [cytoplasm] → H+ [extracellular] + Gly-Gln [extracellular]
   Genes: G8C1E9_TETPH or G8C1Y8_TETPH
   Note: NOTES: added after the Biolog update (PR #149); seed:rxn12555;Gly-Gln_N Source

3385. Phosphotyrosine transport via proton symport (r_4428)
   H+ [extracellular] + O(4)-phospho-L-tyrosine [extracellular] → H+ [cytoplasm] + O(4)-phospho-L-tyrosine [cytoplasm]
   Note: NOTES: added after the Biolog update (PR #149); seed:rxn12580;O(4)-phospho-L-tyrosine_P Source

3386. Phosphotyrosine transport via proton symport (reversible) (r_4428_REV)
   H+ [cytoplasm] + O(4)-phospho-L-tyrosine [cytoplasm] → H+ [extracellular] + O(4)-phospho-L-tyrosine [extracellular]
   Note: NOTES: added after the Biolog update (PR #149); seed:rxn12580;O(4)-phospho-L-tyrosine_P Source

3387. Ala-His transport via proton symport (r_4429)
   H+ [extracellular] + Ala-His [extracellular] → H+ [cytoplasm] + Ala-His [cytoplasm]
   Genes: G8C1E9_TETPH or G8C1Y8_TETPH
   Note: NOTES: added after the Biolog update (PR #149); seed:rxn12594;Ala-His_N Source

3388. Ala-His transport via proton symport (r_4430)
   H+ [cytoplasm] + Ala-His [cytoplasm] → H+ [vacuole] + Ala-His [vacuole]
   Note: NOTES: added after the Biolog update (PR #149); seed:rxn12594;Ala-His_N Source

3389. Ala-His transport via proton symport (reversible) (r_4430_REV)
   H+ [vacuole] + Ala-His [vacuole] → H+ [cytoplasm] + Ala-His [cytoplasm]
   Note: NOTES: added after the Biolog update (PR #149); seed:rxn12594;Ala-His_N Source

3390. Ala-His transport via proton symport (reversible) (r_4429_REV)
   H+ [cytoplasm] + Ala-His [cytoplasm] → H+ [extracellular] + Ala-His [extracellular]
   Genes: G8C1E9_TETPH or G8C1Y8_TETPH
   Note: NOTES: added after the Biolog update (PR #149); seed:rxn12594;Ala-His_N Source

3391. thymidine 3-monophosphate transport (r_4433)
   thymidine 3'-monophosphate [extracellular] → thymidine 3'-monophosphate [cytoplasm]
   Note: NOTES: added after the Biolog update (PR #149); thymidine 3'-monophosphate_P Source

3392. thymidine 3-monophosphate transport (reversible) (r_4433_REV)
   thymidine 3'-monophosphate [cytoplasm] → thymidine 3'-monophosphate [extracellular]
   Note: NOTES: added after the Biolog update (PR #149); thymidine 3'-monophosphate_P Source

3393. thymidine 5-monophosphate transport (r_4434)
   thymidine 5'-monophosphate [extracellular] → thymidine 5'-monophosphate [cytoplasm]
   Note: NOTES: added after the Biolog update (PR #149); thymidine 5'-monophosphate_P Source

3394. nucleotide-specific phosphatase (thymidine 5'-monophosphate) (r_4436)
   H2O + thymidine 5'-monophosphate → phosphate + thymidine  (cytoplasm)
   Note: NOTES: added after the Biolog update (PR #149); thymidine 5'-monophosphate_P Source

3395. thymidine 5-monophosphate transport (reversible) (r_4434_REV)
   thymidine 5'-monophosphate [cytoplasm] → thymidine 5'-monophosphate [extracellular]
   Note: NOTES: added after the Biolog update (PR #149); thymidine 5'-monophosphate_P Source

3396. Gly-Glu transport via proton symport (extracellular to cytosol) (r_4437)
   H+ [extracellular] + Gly-Glu [extracellular] → H+ [cytoplasm] + Gly-Glu [cytoplasm]
   Genes: G8C1E9_TETPH or G8C1Y8_TETPH
   Note: NOTES: added after the Biolog update (PR #149); Gly-Glu_N Source

3397. Gly-Glu transport via proton symport (cytosol to vacuole) (r_4438)
   H+ [cytoplasm] + Gly-Glu [cytoplasm] → H+ [vacuole] + Gly-Glu [vacuole]
   Note: NOTES: added after the Biolog update (PR #149); Gly-Glu_N Source

3398. cytosol nonspecific dipeptidase (r_4439), EC 3.4.13.18
   H2O + Gly-Glu → L-glutamate + L-glycine  (vacuole)
   Note: NOTES: added after the Biolog update (PR #149); rhea:36463;Gly-Glu_N Source

3399. Gly-Glu transport via proton symport (cytosol to vacuole) (reversible) (r_4438_REV)
   H+ [vacuole] + Gly-Glu [vacuole] → H+ [cytoplasm] + Gly-Glu [cytoplasm]
   Note: NOTES: added after the Biolog update (PR #149); Gly-Glu_N Source

3400. Gly-Glu transport via proton symport (extracellular to cytosol) (reversible) (r_4437_REV)
   H+ [cytoplasm] + Gly-Glu [cytoplasm] → H+ [extracellular] + Gly-Glu [extracellular]
   Genes: G8C1E9_TETPH or G8C1Y8_TETPH
   Note: NOTES: added after the Biolog update (PR #149); Gly-Glu_N Source

3401. 23cGMP transport via diffusion (extracellular to periplasm) (r_4443)
   2',3'-cyclic GMP [extracellular] → 2',3'-cyclic GMP [cytoplasm]
   Note: NOTES: added after the Biolog update (PR #149); seed:rxn07927;2',3'-cyclic GMP_P Source

3402. 23cGMP transport via diffusion (extracellular to periplasm) (reversible) (r_4443_REV)
   2',3'-cyclic GMP [cytoplasm] → 2',3'-cyclic GMP [extracellular]
   Note: NOTES: added after the Biolog update (PR #149); seed:rxn07927;2',3'-cyclic GMP_P Source

3403. D-Glycerate 2-phosphate transport in/out via proton symport (r_4444)
   H+ [extracellular] + 2-phospho-D-glyceric acid [extracellular] → 2-phospho-D-glyceric acid [cytoplasm] + H+ [cytoplasm]
   Note: NOTES: added after the Biolog update (PR #149); seed:rxn05474;2-phospho-D-glyceric acid_P Source

3404. D-Glycerate 2-phosphate transport in/out via proton symport (reversible) (r_4444_REV)
   2-phospho-D-glyceric acid [cytoplasm] + H+ [cytoplasm] → H+ [extracellular] + 2-phospho-D-glyceric acid [extracellular]
   Note: NOTES: added after the Biolog update (PR #149); seed:rxn05474;2-phospho-D-glyceric acid_P Source

3405. 3-Phospho-D-glycerate transport in/out via proton symport (r_4445)
   H+ [extracellular] + 3-phosphonato-D-glycerate(3-) [extracellular] → 3-phosphonato-D-glycerate(3-) [cytoplasm] + H+ [cytoplasm]
   Note: NOTES: added after the Biolog update (PR #149); seed:rxn05479;3-phosphonato-D-glycerate(3-)_P Source

3406. 3-Phospho-D-glycerate transport in/out via proton symport (reversible) (r_4445_REV)
   3-phosphonato-D-glycerate(3-) [cytoplasm] + H+ [cytoplasm] → H+ [extracellular] + 3-phosphonato-D-glycerate(3-) [extracellular]
   Note: NOTES: added after the Biolog update (PR #149); seed:rxn05479;3-phosphonato-D-glycerate(3-)_P Source

3407. D-glucose 1-phosphate transport via diffusion (r_4446)
   D-glucose 1-phosphate [extracellular] → D-glucose 1-phosphate [cytoplasm]
   Note: NOTES: added after the Biolog update (PR #149); seed:rxn08545;D-glucose 1-phosphate_P Source

3408. D-glucose 1-phosphate transport via diffusion (reversible) (r_4446_REV)
   D-glucose 1-phosphate [cytoplasm] → D-glucose 1-phosphate [extracellular]
   Note: NOTES: added after the Biolog update (PR #149); seed:rxn08545;D-glucose 1-phosphate_P Source

3409. carbamoyl phosphate nuclear transport via diffusion (r_4447)
   carbamoyl phosphate [extracellular] → carbamoyl phosphate [cytoplasm]
   Note: NOTES: added after the Biolog update (PR #149); seed:rxn09823;carbamoyl phosphate_P Source

3410. carbamoyl phosphate nuclear transport via diffusion (reversible) (r_4447_REV)
   carbamoyl phosphate [cytoplasm] → carbamoyl phosphate [extracellular]
   Note: NOTES: added after the Biolog update (PR #149); seed:rxn09823;carbamoyl phosphate_P Source

3411. O-Phospho-L-serine transport in via proton symport (r_4450)
   H+ [extracellular] + 3-phospho-serine [extracellular] → 3-phospho-serine [cytoplasm] + H+ [cytoplasm]
   Note: NOTES: added after the Biolog update (PR #149); seed:rxn05640;3-phospho-serine_P Source

3412. O-Phospho-L-serine transport in via proton symport (reversible) (r_4450_REV)
   3-phospho-serine [cytoplasm] + H+ [cytoplasm] → H+ [extracellular] + 3-phospho-serine [extracellular]
   Note: NOTES: added after the Biolog update (PR #149); seed:rxn05640;3-phospho-serine_P Source

3413. MAN1P transport in/out via proton symport (r_4459)
   H+ [extracellular] + D-mannose 1-phosphate [extracellular] → D-mannose 1-phosphate [cytoplasm] + H+ [cytoplasm]
   Note: NOTES: added after the Biolog update (PR #149); seed:rxn05609;D-mannose 1-phosphate_P Source

3414. MAN1P transport in/out via proton symport (reversible) (r_4459_REV)
   D-mannose 1-phosphate [cytoplasm] + H+ [cytoplasm] → H+ [extracellular] + D-mannose 1-phosphate [extracellular]
   Note: NOTES: added after the Biolog update (PR #149); seed:rxn05609;D-mannose 1-phosphate_P Source

3415. Choline phosphate intracellular transport (r_4461)
   choline phosphate [extracellular] → choline phosphate [cytoplasm]
   Note: NOTES: added after the Biolog update (PR #149); bigg:CHOLPtg;choline phosphate_P Source

3416. Choline phosphate intracellular transport (reversible) (r_4461_REV)
   choline phosphate [cytoplasm] → choline phosphate [extracellular]
   Note: NOTES: added after the Biolog update (PR #149); bigg:CHOLPtg;choline phosphate_P Source

3417. 23cAMP transport via diffusion (extracellular to periplasm) (r_4464)
   2',3'-cyclic AMP [extracellular] → 2',3'-cyclic AMP [cytoplasm]
   Note: NOTES: added after the Biolog update (PR #149); seed:rxn07925;2',3'-cyclic AMP_P Source

3418. 23cAMP transport via diffusion (extracellular to periplasm) (reversible) (r_4464_REV)
   2',3'-cyclic AMP [cytoplasm] → 2',3'-cyclic AMP [extracellular]
   Note: NOTES: added after the Biolog update (PR #149); seed:rxn07925;2',3'-cyclic AMP_P Source

3419. D-glucosamine transport via diffusion (extracellular to periplasm) (r_4467)
   D-Glucosamine [extracellular] → D-Glucosamine [cytoplasm]
   Note: NOTES: added after the Biolog update (PR #149); seed:rxn08593;D-Glucosamine_C Source

3420. D-glucosamine transport via diffusion (extracellular to periplasm) (reversible) (r_4467_REV)
   D-Glucosamine [cytoplasm] → D-Glucosamine [extracellular]
   Note: NOTES: added after the Biolog update (PR #149); seed:rxn08593;D-Glucosamine_C Source

3421. 2-deoxy-D-ribose transport (r_4468)
   2-deoxy-D-ribose [extracellular] → 2-deoxy-D-ribose [cytoplasm]
   Genes: G8BX59_TETPH or G8C1Z2_TETPH or G8C1E6_TETPH or G8C1E6_TETPH
   Note: NOTES: added after the Biolog update (PR #149); 2-deoxy-D-ribose_C Source

3422. 2-deoxy-D-ribose transport (reversible) (r_4468_REV)
   2-deoxy-D-ribose [cytoplasm] → 2-deoxy-D-ribose [extracellular]
   Genes: G8BX59_TETPH or G8C1Z2_TETPH or G8C1E6_TETPH or G8C1E6_TETPH
   Note: NOTES: added after the Biolog update (PR #149); 2-deoxy-D-ribose_C Source

3423. L-Citrulline transport in via proton symport (r_4469)
   H+ [extracellular] + L-citrulline [extracellular] → H+ [cytoplasm] + L-citrulline [cytoplasm]
   Genes: G8BQI4_TETPH or G8BU77_TETPH or G8BMI1_TETPH or G8BNJ4_TETPH or G8BWD8_TETPH or G8BQ63_TETPH or G8C0I0_TETPH or G8BNR5_TETPH
   Note: NOTES: added after the Biolog update (PR #149); seed:rxn05674;L-citrulline_N Source

3424. L-Citrulline transport in via proton symport (reversible) (r_4469_REV)
   H+ [cytoplasm] + L-citrulline [cytoplasm] → H+ [extracellular] + L-citrulline [extracellular]
   Genes: G8BQI4_TETPH or G8BU77_TETPH or G8BMI1_TETPH or G8BNJ4_TETPH or G8BWD8_TETPH or G8BQ63_TETPH or G8C0I0_TETPH or G8BNR5_TETPH
   Note: NOTES: added after the Biolog update (PR #149); seed:rxn05674;L-citrulline_N Source

3425. Dihydroxyacetone transport via facilitated diffusion (r_4470)
   glycerone [extracellular] → glycerone [cytoplasm]
   Note: NOTES: added after the Biolog update (PR #149); seed:rxn05532;glycerone_C Source

3426. Dihydroxyacetone transport via facilitated diffusion (reversible) (r_4470_REV)
   glycerone [cytoplasm] → glycerone [extracellular]
   Note: NOTES: added after the Biolog update (PR #149); seed:rxn05532;glycerone_C Source

3427. N-acetyl-L-glutamate transport (r_4475)
   N-acetyl-L-glutamate [extracellular] → N-acetyl-L-glutamate [cytoplasm]
   Note: NOTES: added after the Biolog update (PR #149); N-acetyl-L-glutamate_N Source

3428. N-acetyl-L-glutamate transport (r_4476)
   N-acetyl-L-glutamate [cytoplasm] → N-acetyl-L-glutamate [mitochondrion]
   Note: NOTES: added after the Biolog update (PR #149); N-acetyl-L-glutamate_N Source

3429. N-acetyl-L-glutamate transport (reversible) (r_4476_REV)
   N-acetyl-L-glutamate [mitochondrion] → N-acetyl-L-glutamate [cytoplasm]
   Note: NOTES: added after the Biolog update (PR #149); N-acetyl-L-glutamate_N Source

3430. N-acetyl-L-glutamate transport (reversible) (r_4475_REV)
   N-acetyl-L-glutamate [cytoplasm] → N-acetyl-L-glutamate [extracellular]
   Note: NOTES: added after the Biolog update (PR #149); N-acetyl-L-glutamate_N Source

3431. Lipoamide transport via proton symport (r_4477)
   H+ [extracellular] + lipoamide [extracellular] → H+ [cytoplasm] + lipoamide [cytoplasm]
   Note: NOTES: added after the Biolog update (PR #149); seed:rxn12577;lipoamide_S Source

3432. Lipoamide transport via proton symport (reversible) (r_4477_REV)
   H+ [cytoplasm] + lipoamide [cytoplasm] → H+ [extracellular] + lipoamide [extracellular]
   Note: NOTES: added after the Biolog update (PR #149); seed:rxn12577;lipoamide_S Source

3433. Acetoacetate transport via diffusion (r_4493)
   acetoacetate [extracellular] → acetoacetate [cytoplasm]
   Genes: G8BRT7_TETPH or G8BV32_TETPH
   Note: NOTES: added after the Biolog update (PR #149); rhea:29751;acetoacetate_C Source

3434. Acetoacetate transport via diffusion (reversible) (r_4493_REV)
   acetoacetate [cytoplasm] → acetoacetate [extracellular]
   Genes: G8BRT7_TETPH or G8BV32_TETPH
   Note: NOTES: added after the Biolog update (PR #149); rhea:29751;acetoacetate_C Source

3435. palmitoyl-CoA hydrolase (r_4583), EC 3.1.2.-, 3.1.2.2
   H2O + trans-2,cis-9-octadecadienoyl-CoA → CoA + H+ + (9Z,12Z)-octadecadienoate  (cytoplasm)
   Note: NOTES: metabolites observed in metabolomics data (PR #156)

3436. long-chain-fatty-acid---CoA ligase (r_4584), EC 6.2.1.3
   ATP + CoA + (9Z,12Z)-octadecadienoate → AMP + diphosphate + trans-2,cis-9-octadecadienoyl-CoA  (cytoplasm)
   Note: NOTES: metabolites observed in metabolomics data (PR #156)

3437. Ca(2+) transport (r_4587)
   H+ [extracellular] + Ca(2+) [extracellular] → H+ [cytoplasm] + Ca(2+) [cytoplasm]
   Genes: G8BUN3_TETPH
   Note: NOTES:added for BiomassUpdate (PR #174)

3438. Ca(2+) transport (reversible) (r_4587_REV)
   H+ [cytoplasm] + Ca(2+) [cytoplasm] → H+ [extracellular] + Ca(2+) [extracellular]
   Genes: G8BUN3_TETPH
   Note: NOTES:added for BiomassUpdate (PR #174)

3439. Cu2(+) transport (r_4589)
   H+ [extracellular] + Cu2(+) [extracellular] → H+ [cytoplasm] + Cu2(+) [cytoplasm]
   Genes: G8BUN3_TETPH
   Note: NOTES:added for BiomassUpdate (PR #174)

3440. Cu2(+) transport (reversible) (r_4589_REV)
   H+ [cytoplasm] + Cu2(+) [cytoplasm] → H+ [extracellular] + Cu2(+) [extracellular]
   Genes: G8BUN3_TETPH
   Note: NOTES:added for BiomassUpdate (PR #174)

3441. 3-(4-hydroxyphenyl)pyruvate transport (r_4601)
   3-(4-hydroxyphenyl)pyruvate [cytoplasm] + H+ [cytoplasm] → 3-(4-hydroxyphenyl)pyruvate [peroxisome] + H+ [peroxisome]
   Note: NOTES: added after Gapfilling (PR #185); MNXR94845

3442. 3-(4-hydroxyphenyl)pyruvate transport (reversible) (r_4601_REV)
   3-(4-hydroxyphenyl)pyruvate [peroxisome] + H+ [peroxisome] → 3-(4-hydroxyphenyl)pyruvate [cytoplasm] + H+ [cytoplasm]
   Note: NOTES: added after Gapfilling (PR #185); MNXR94845

3443. UDP-N-acetyl-alpha-D-glucosamine transport (r_4628)
   UDP-N-acetyl-alpha-D-glucosamine [cytoplasm] → UDP-N-acetyl-alpha-D-glucosamine [Golgi]
   Note: NOTES: added after Gapfilling (PR #185); MNXR105021

3444. UDP-N-acetyl-alpha-D-glucosamine transport (reversible) (r_4628_REV)
   UDP-N-acetyl-alpha-D-glucosamine [Golgi] → UDP-N-acetyl-alpha-D-glucosamine [cytoplasm]
   Note: NOTES: added after Gapfilling (PR #185); MNXR105021

3445. DH:phylloquinone oxidoreductase (r_5057), EC 1.14.14.1
   H+ + NADH + phylloquinone → NAD + phylloquinol  (cytoplasm)
   Genes: G8BZL6_TETPH

3446. DH:phylloquinone oxidoreductase (reversible) (r_5057_REV), EC 1.14.14.1
   NAD + phylloquinol → H+ + NADH + phylloquinone  (cytoplasm)
   Genes: G8BZL6_TETPH

3447. TRANS-RXNAVI-26524.ce.brachyexp.ERYTHRITOL_ERYTHRITOL (r_5201)
   H+ [cytoplasm] + erythritol [cytoplasm] → H+ [extracellular] + erythritol [extracellular]
   Note: NOTES: added after Gapfilling;

3448. TRANS-RXNAVI-26524.ce.brachyexp.ERYTHRITOL_ERYTHRITOL (reversible) (r_5201_REV)
   H+ [extracellular] + erythritol [extracellular] → H+ [cytoplasm] + erythritol [cytoplasm]
   Note: NOTES: added after Gapfilling;

3449. Propane-1,2-diol transport via proton symport (r_5221)
   H+ [cytoplasm] + propane-1,2-diol [cytoplasm] → H+ [extracellular] + propane-1,2-diol [extracellular]
   Note: NOTES: added after Gapfilling;

3450. Propane-1,2-diol transport via proton symport (reversible) (r_5221_REV)
   H+ [extracellular] + propane-1,2-diol [extracellular] → H+ [cytoplasm] + propane-1,2-diol [cytoplasm]
   Note: NOTES: added after Gapfilling;

3451. MNXR96760 (r_5222)
   beta-cellobiose [cytoplasm] → beta-cellobiose [extracellular]
   Note: NOTES: added after Gapfilling;

3452. MNXR96760 (reversible) (r_5222_REV)
   beta-cellobiose [extracellular] → beta-cellobiose [cytoplasm]
   Note: NOTES: added after Gapfilling;

3453. TRANS-RXN-24.cp (r_5224)
   H+ [cytoplasm] + lactose [cytoplasm] → H+ [extracellular] + lactose [extracellular]
   Note: NOTES: added after Gapfilling;

3454. TRANS-RXN-24.cp (reversible) (r_5224_REV)
   H+ [extracellular] + lactose [extracellular] → H+ [cytoplasm] + lactose [cytoplasm]
   Note: NOTES: added after Gapfilling;

3455. D-gluconate:NADP+ 2-oxidoreductase (r_5225), EC 1.1.1.215
   H+ + NADPH + 2-dehydro-D-gluconate → NADP(+) + D-gluconate  (cytoplasm)
   Note: NOTES: added after Gapfilling;

3456. 2-ketogluconate transporter (r_5226)
   H+ [cytoplasm] + 2-dehydro-D-gluconate [cytoplasm] → H+ [extracellular] + 2-dehydro-D-gluconate [extracellular]
   Note: NOTES: added after Gapfilling;

3457. 2-ketogluconate transporter (reversible) (r_5226_REV)
   H+ [extracellular] + 2-dehydro-D-gluconate [extracellular] → H+ [cytoplasm] + 2-dehydro-D-gluconate [cytoplasm]
   Note: NOTES: added after Gapfilling;